Fatty acid biosynthesis - Xanthomonas campestris pv. campestris ATCC 33913
KEGG pathway xcc00061
Organism: Xanthomonas campestris pv. campestris ATCC 33913 (Prokaryotes > Bacteria > other Gammaproteobacteria > Xanthomonas)
The steps and any description are KEGG's general ones. This genome's genes are matched to them by orthology.
Class: Metabolism > Lipid metabolism

## Fatty acid biosynthesis, elongation (module M00083, complete in this genome)
Step 1: Acetyl-[acyl-carrier protein] + Malonyl-[acyl-carrier protein] => Acetoacetyl-[acp]. Acetyl-[acyl-carrier protein] + Malonyl-[acyl-carrier protein] <=> Acetoacetyl-[acp] + CO2 + Acyl-carrier protein (R04355, EC 2.3.1.179, 2.3.1.41). Catalysed by 3-oxoacyl-[acyl-carrier-protein] synthase I: fabB (XCC0581), fabF (XCC3998); 3-oxoacyl-[acyl-carrier-protein] synthase II: fabF (XCC1020).
Step 2: Acetoacetyl-[acp] <=> (3R)-3-Hydroxybutanoyl-[acyl-carrier protein]. (3R)-3-Hydroxybutanoyl-[acyl-carrier protein] + NADP+ <=> Acetoacetyl-[acp] + NADPH + H+ (R04533, EC 1.1.1.100). Catalysed by 3-oxoacyl-[acyl-carrier protein] reductase: XCC0384, fabG (XCC1018), fabG (XCC4003).
Step 3: (3R)-3-Hydroxybutanoyl-[acyl-carrier protein] <=> But-2-enoyl-[acyl-carrier protein]. (3R)-3-Hydroxybutanoyl-[acyl-carrier protein] <=> But-2-enoyl-[acyl-carrier protein] + H2O (R04428, EC 4.2.1.59). Catalysed by 3-hydroxyacyl-[acyl-carrier protein] dehydratase / trans-2-decenoyl-[acyl-carrier protein] isomerase: fabA (XCC0582); 3-hydroxyacyl-[acyl-carrier-protein] dehydratase: fabZ (XCC1362).
Step 4: But-2-enoyl-[acyl-carrier protein] <=> Butyryl-[acp]. Butyryl-[acp] + NAD+ <=> But-2-enoyl-[acyl-carrier protein] + NADH + H+ (R04429, EC 1.3.1.9). Catalysed by enoyl-[acyl-carrier protein] reductase / trans-2-enoyl-CoA reductase (NAD+): XCC0115.
Step 5: Butyryl-[acp] + Malonyl-[acyl-carrier protein] => 3-Oxohexanoyl-[acp]. Butyryl-[acp] + Malonyl-[acyl-carrier protein] <=> 3-Oxohexanoyl-[acp] + CO2 + Acyl-carrier protein (R04952, EC 2.3.1.179, 2.3.1.41). Catalysed by 3-oxoacyl-[acyl-carrier-protein] synthase I: fabB, fabF; 3-oxoacyl-[acyl-carrier-protein] synthase II: fabF.
Step 6: 3-Oxohexanoyl-[acp] <=> (3R)-3-Hydroxyhexanoyl-[acyl-carrier protein]. (3R)-3-Hydroxyhexanoyl-[acyl-carrier protein] + NADP+ <=> 3-Oxohexanoyl-[acp] + NADPH + H+ (R04953, EC 1.1.1.100). Catalysed by 3-oxoacyl-[acyl-carrier protein] reductase: XCC0384, fabG.
Step 7: (3R)-3-Hydroxyhexanoyl-[acyl-carrier protein] <=> trans-Hex-2-enoyl-[acp]. (3R)-3-Hydroxyhexanoyl-[acyl-carrier protein] <=> trans-Hex-2-enoyl-[acp] + H2O (R04954, EC 4.2.1.59). Catalysed by 3-hydroxyacyl-[acyl-carrier protein] dehydratase / trans-2-decenoyl-[acyl-carrier protein] isomerase: fabA; 3-hydroxyacyl-[acyl-carrier-protein] dehydratase: fabZ.
Step 8: trans-Hex-2-enoyl-[acp] <=> Hexanoyl-[acp]. Hexanoyl-[acp] + NAD+ <=> trans-Hex-2-enoyl-[acp] + NADH + H+ (R04955, EC 1.3.1.9). Catalysed by enoyl-[acyl-carrier protein] reductase / trans-2-enoyl-CoA reductase (NAD+): XCC0115.
Step 9: Hexanoyl-[acp] + Malonyl-[acyl-carrier protein] => 3-Oxooctanoyl-[acp]. Hexanoyl-[acp] + Malonyl-[acyl-carrier protein] <=> 3-Oxooctanoyl-[acp] + CO2 + Acyl-carrier protein (R04957, EC 2.3.1.179, 2.3.1.41). Catalysed by 3-oxoacyl-[acyl-carrier-protein] synthase I: fabB, fabF; 3-oxoacyl-[acyl-carrier-protein] synthase II: fabF.
Step 10: 3-Oxooctanoyl-[acp] <=> (3R)-3-Hydroxyoctanoyl-[acyl-carrier protein]. (3R)-3-Hydroxyoctanoyl-[acyl-carrier protein] + NADP+ <=> 3-Oxooctanoyl-[acp] + NADPH + H+ (R04536, EC 1.1.1.100). Catalysed by 3-oxoacyl-[acyl-carrier protein] reductase: XCC0384, fabG.
Step 11: (3R)-3-Hydroxyoctanoyl-[acyl-carrier protein] <=> trans-Oct-2-enoyl-[acp]. (3R)-3-Hydroxyoctanoyl-[acyl-carrier protein] <=> trans-Oct-2-enoyl-[acp] + H2O (R04537, EC 4.2.1.59). Catalysed by 3-hydroxyacyl-[acyl-carrier protein] dehydratase / trans-2-decenoyl-[acyl-carrier protein] isomerase: fabA; 3-hydroxyacyl-[acyl-carrier-protein] dehydratase: fabZ.
Step 12: trans-Oct-2-enoyl-[acp] <=> Octanoyl-[acp]. Octanoyl-[acp] + NAD+ <=> trans-Oct-2-enoyl-[acp] + NADH + H+ (R04958, EC 1.3.1.9). Catalysed by enoyl-[acyl-carrier protein] reductase / trans-2-enoyl-CoA reductase (NAD+): XCC0115.
Step 13: Octanoyl-[acp] + Malonyl-[acyl-carrier protein] => 3-Oxodecanoyl-[acp]. Octanoyl-[acp] + Malonyl-[acyl-carrier protein] <=> 3-Oxodecanoyl-[acp] + CO2 + Acyl-carrier protein (R04960, EC 2.3.1.179, 2.3.1.41). Catalysed by 3-oxoacyl-[acyl-carrier-protein] synthase I: fabB, fabF; 3-oxoacyl-[acyl-carrier-protein] synthase II: fabF.
Step 14: 3-Oxodecanoyl-[acp] <=> (3R)-3-Hydroxydecanoyl-[acyl-carrier protein]. (3R)-3-Hydroxydecanoyl-[acyl-carrier protein] + NADP+ <=> 3-Oxodecanoyl-[acp] + NADPH (R04534, EC 1.1.1.100). Catalysed by 3-oxoacyl-[acyl-carrier protein] reductase: XCC0384, fabG.
Step 15: (3R)-3-Hydroxydecanoyl-[acyl-carrier protein] <=> trans-Dec-2-enoyl-[acp]. (3R)-3-Hydroxydecanoyl-[acyl-carrier protein] <=> trans-Dec-2-enoyl-[acp] + H2O (R04535, EC 4.2.1.59). Catalysed by 3-hydroxyacyl-[acyl-carrier protein] dehydratase / trans-2-decenoyl-[acyl-carrier protein] isomerase: fabA; 3-hydroxyacyl-[acyl-carrier-protein] dehydratase: fabZ.
Step 16: trans-Dec-2-enoyl-[acp] <=> Decanoyl-[acp]. Decanoyl-[acp] + NAD+ <=> trans-Dec-2-enoyl-[acp] + NADH + H+ (R04961, EC 1.3.1.9). Catalysed by enoyl-[acyl-carrier protein] reductase / trans-2-enoyl-CoA reductase (NAD+): XCC0115.
Step 17: Decanoyl-[acp] + Malonyl-[acyl-carrier protein] => 3-Oxododecanoyl-[acp]. Decanoyl-[acp] + Malonyl-[acyl-carrier protein] <=> 3-Oxododecanoyl-[acp] + CO2 + Acyl-carrier protein (R04963, EC 2.3.1.179, 2.3.1.41). Catalysed by 3-oxoacyl-[acyl-carrier-protein] synthase I: fabB, fabF; 3-oxoacyl-[acyl-carrier-protein] synthase II: fabF.
Step 18: 3-Oxododecanoyl-[acp] <=> (3R)-3-Hydroxydodecanoyl-[acyl-carrier protein]. (3R)-3-Hydroxydodecanoyl-[acyl-carrier protein] + NADP+ <=> 3-Oxododecanoyl-[acp] + NADPH + H+ (R04964, EC 1.1.1.100). Catalysed by 3-oxoacyl-[acyl-carrier protein] reductase: XCC0384, fabG.
Step 19: (3R)-3-Hydroxydodecanoyl-[acyl-carrier protein] <=> trans-Dodec-2-enoyl-[acp]. (3R)-3-Hydroxydodecanoyl-[acyl-carrier protein] <=> trans-Dodec-2-enoyl-[acp] + H2O (R04965, EC 4.2.1.59). Catalysed by 3-hydroxyacyl-[acyl-carrier protein] dehydratase / trans-2-decenoyl-[acyl-carrier protein] isomerase: fabA; 3-hydroxyacyl-[acyl-carrier-protein] dehydratase: fabZ.
Step 20: trans-Dodec-2-enoyl-[acp] <=> Dodecanoyl-[acyl-carrier protein]. Dodecanoyl-[acyl-carrier protein] + NAD+ <=> trans-Dodec-2-enoyl-[acp] + NADH + H+ (R04724, EC 1.3.1.9). Catalysed by enoyl-[acyl-carrier protein] reductase / trans-2-enoyl-CoA reductase (NAD+): XCC0115.
Step 21: Dodecanoyl-[acyl-carrier protein] + Malonyl-[acyl-carrier protein] => 3-Oxotetradecanoyl-[acp]. Dodecanoyl-[acyl-carrier protein] + Malonyl-[acyl-carrier protein] <=> 3-Oxotetradecanoyl-[acp] + CO2 + Acyl-carrier protein (R04726, EC 2.3.1.179, 2.3.1.41). Catalysed by 3-oxoacyl-[acyl-carrier-protein] synthase I: fabB, fabF; 3-oxoacyl-[acyl-carrier-protein] synthase II: fabF.
Step 22: 3-Oxotetradecanoyl-[acp] <=> (3R)-3-Hydroxytetradecanoyl-[acyl-carrier protein]. (3R)-3-Hydroxytetradecanoyl-[acyl-carrier protein] + NADP+ <=> 3-Oxotetradecanoyl-[acp] + NADPH + H+ (R04566, EC 1.1.1.100). Catalysed by 3-oxoacyl-[acyl-carrier protein] reductase: XCC0384, fabG.
Step 23: (3R)-3-Hydroxytetradecanoyl-[acyl-carrier protein] <=> trans-Tetradec-2-enoyl-[acp]. (3R)-3-Hydroxytetradecanoyl-[acyl-carrier protein] <=> trans-Tetradec-2-enoyl-[acp] + H2O (R04568, EC 4.2.1.59). Catalysed by 3-hydroxyacyl-[acyl-carrier protein] dehydratase / trans-2-decenoyl-[acyl-carrier protein] isomerase: fabA; 3-hydroxyacyl-[acyl-carrier-protein] dehydratase: fabZ.
Step 24: trans-Tetradec-2-enoyl-[acp] <=> Tetradecanoyl-[acp]. Tetradecanoyl-[acp] + NAD+ <=> trans-Tetradec-2-enoyl-[acp] + NADH + H+ (R04966, EC 1.3.1.9). Catalysed by enoyl-[acyl-carrier protein] reductase / trans-2-enoyl-CoA reductase (NAD+): XCC0115.
Step 25: Tetradecanoyl-[acp] + Malonyl-[acyl-carrier protein] => 3-Oxohexadecanoyl-[acp]. Tetradecanoyl-[acp] + Malonyl-[acyl-carrier protein] <=> 3-Oxohexadecanoyl-[acp] + CO2 + Acyl-carrier protein (R04968, EC 2.3.1.179, 2.3.1.41). Catalysed by 3-oxoacyl-[acyl-carrier-protein] synthase I: fabB, fabF; 3-oxoacyl-[acyl-carrier-protein] synthase II: fabF.
Step 26: 3-Oxohexadecanoyl-[acp] <=> (3R)-3-Hydroxypalmitoyl-[acyl-carrier protein]. (3R)-3-Hydroxypalmitoyl-[acyl-carrier protein] + NADP+ <=> 3-Oxohexadecanoyl-[acp] + NADPH + H+ (R04543, EC 1.1.1.100). Catalysed by 3-oxoacyl-[acyl-carrier protein] reductase: XCC0384, fabG.
Step 27: (3R)-3-Hydroxypalmitoyl-[acyl-carrier protein] <=> trans-Hexadec-2-enoyl-[acp]. (3R)-3-Hydroxypalmitoyl-[acyl-carrier protein] <=> trans-Hexadec-2-enoyl-[acp] + H2O (R04544, EC 4.2.1.59). Catalysed by 3-hydroxyacyl-[acyl-carrier protein] dehydratase / trans-2-decenoyl-[acyl-carrier protein] isomerase: fabA; 3-hydroxyacyl-[acyl-carrier-protein] dehydratase: fabZ.
Step 28: trans-Hexadec-2-enoyl-[acp] <=> Hexadecanoyl-[acp]. Hexadecanoyl-[acp] + NAD+ <=> trans-Hexadec-2-enoyl-[acp] + NADH + H+ (R04969, EC 1.3.1.9). Catalysed by enoyl-[acyl-carrier protein] reductase / trans-2-enoyl-CoA reductase (NAD+): XCC0115.

## Fatty acid biosynthesis, initiation (module M00082, complete in this genome)
Step 1: Acetyl-CoA <=> Malonyl-CoA. ATP + Acetyl-CoA + HCO3- <=> ADP + Orthophosphate + Malonyl-CoA (R00742, EC 6.4.1.2). Catalysed by acetyl-CoA carboxylase, biotin carboxylase subunit: accC (XCC0515); acetyl-CoA carboxylase carboxyl transferase subunit alpha: accA (XCC1357); acetyl-CoA carboxylase carboxyl transferase subunit beta: accD (XCC2540); acetyl-CoA carboxylase biotin carboxyl carrier protein: bccP (XCC0517).
Step 2: Malonyl-CoA => Malonyl-[acyl-carrier protein]. Malonyl-CoA + Acyl-carrier protein <=> CoA + Malonyl-[acyl-carrier protein] (R01626, EC 2.3.1.39). Catalysed by [acyl-carrier-protein] S-malonyltransferase: fabD (XCC1017), mdcH (XCC3615).
Step 3: From the substrate of step 1: Acetyl-CoA => Acetyl-[acyl-carrier protein]. Reaction R01624. No gene is listed for this step.
Step 4: Acetyl-[acyl-carrier protein] + Malonyl-[acyl-carrier protein] => Acetoacetyl-[acp]. Reaction R04355 (fabB, fabF), as in step 1 of module M00083.
Alternative to steps 3-4: Acetyl-CoA + Malonyl-[acyl-carrier protein] => Acetoacetyl-[acp]. Acetyl-CoA + Malonyl-[acyl-carrier protein] <=> Acetoacetyl-[acp] + CoA + CO2 (R10707, EC 2.3.1.180). Catalysed by 3-oxoacyl-[acyl-carrier-protein] synthase III: fabH (XCC1016), fabH (XCC2440).

## Further reactions
Hexadecanoic acid => Palmitoyl-CoA. ATP + Hexadecanoic acid + CoA <=> AMP + Palmitoyl-CoA + Diphosphate (R01280, EC 6.2.1.3). Catalysed by long-chain-fatty-acid---CoA ligase: rpfB (XCC1858).
Acyl-[acyl-carrier protein] + Malonyl-[acyl-carrier protein] => 3-Oxoacyl-[acyl-carrier protein]. Acyl-[acyl-carrier protein] + Malonyl-[acyl-carrier protein] <=> 3-Oxoacyl-[acyl-carrier protein] + CO2 + Acyl-carrier protein (R02768, EC 2.3.1.179, 2.3.1.41). Catalysed by 3-oxoacyl-[acyl-carrier-protein] synthase I: fabB, fabF; 3-oxoacyl-[acyl-carrier-protein] synthase II: fabF.
3-Oxoacyl-[acyl-carrier protein] <=> (3R)-3-Hydroxyacyl-[acyl-carrier protein]. (3R)-3-Hydroxyacyl-[acyl-carrier protein] + NADP+ <=> 3-Oxoacyl-[acyl-carrier protein] + NADPH + H+ (R02767, EC 1.1.1.100). Catalysed by 3-oxoacyl-[acyl-carrier protein] reductase: XCC0384, fabG.
(3R)-3-Hydroxyacyl-[acyl-carrier protein] <=> trans-2,3-Dehydroacyl-[acyl-carrier protein]. (3R)-3-Hydroxyacyl-[acyl-carrier protein] <=> trans-2,3-Dehydroacyl-[acyl-carrier protein] + H2O (R10208, EC 4.2.1.59). Catalysed by 3-hydroxyacyl-[acyl-carrier protein] dehydratase / trans-2-decenoyl-[acyl-carrier protein] isomerase: fabA; 3-hydroxyacyl-[acyl-carrier-protein] dehydratase: fabZ.
trans-2,3-Dehydroacyl-[acyl-carrier protein] <=> Acyl-[acyl-carrier protein]. Acyl-[acyl-carrier protein] + NAD+ <=> trans-2,3-Dehydroacyl-[acyl-carrier protein] + NADH + H+ (R01403, EC 1.3.1.9). Catalysed by enoyl-[acyl-carrier protein] reductase / trans-2-enoyl-CoA reductase (NAD+): XCC0115.
Hexadecanoyl-[acp] + Malonyl-[acyl-carrier protein] => 3-Oxostearoyl-[acp]. Hexadecanoyl-[acp] + Malonyl-[acyl-carrier protein] <=> 3-Oxostearoyl-[acp] + Acyl-carrier protein + CO2 (R07762, EC 2.3.1.179, 2.3.1.41). Catalysed by 3-oxoacyl-[acyl-carrier-protein] synthase I: fabB, fabF; 3-oxoacyl-[acyl-carrier-protein] synthase II: fabF.
3-Oxostearoyl-[acp] <=> (3R)-3-Hydroxyoctadecanoyl-[acyl-carrier protein]. 3-Oxostearoyl-[acp] + NADPH + H+ <=> (3R)-3-Hydroxyoctadecanoyl-[acyl-carrier protein] + NADP+ (R07763, EC 1.1.1.100). Catalysed by 3-oxoacyl-[acyl-carrier protein] reductase: XCC0384, fabG.
(3R)-3-Hydroxyoctadecanoyl-[acyl-carrier protein] <=> (2E)-Octadecenoyl-[acp]. (3R)-3-Hydroxyoctadecanoyl-[acyl-carrier protein] <=> (2E)-Octadecenoyl-[acp] + H2O (R07764, EC 2.3.1.-, 4.2.1.-). Catalysed by 3-hydroxyacyl-[acyl-carrier-protein] dehydratase: fabZ.
trans-Dec-2-enoyl-[acp] <=> cis-Dec-3-enoyl-[acp] (R07639, EC 5.3.3.14). Catalysed by 3-hydroxyacyl-[acyl-carrier protein] dehydratase / trans-2-decenoyl-[acyl-carrier protein] isomerase: fabA.
Long-chain fatty acid => Long-chain acyl-CoA. ATP + Long-chain fatty acid + CoA <=> AMP + Diphosphate + Long-chain acyl-CoA (R00390, EC 6.2.1.3). Catalysed by long-chain-fatty-acid---CoA ligase: rpfB.

## Other genes on the map
acpP (XCC1019): acyl carrier protein [K02078]
acpC (XCC4012): acyl carrier protein [K02078]

## Modules complete in this genome
beta-Oxidation, acyl-CoA synthesis (M00086)
Fatty acid biosynthesis, initiation (M00082)
Fatty acid biosynthesis, elongation (M00083)
